One subsystem of cokagem C.okamuranus carotenoid curated, a genome-scale metabolic model of Cladosiphon okamuranus: 4 reactions and 4 genes.

reaction | equation | compartment | EC | gene rule | PMID
Chorismate hydroxymutase | chorismate <=> isochorismate | cytosol | - | (g12658.t2) or (g12658.t1) | -
2-succinyl-5-enolpyruvyl-6-hydroxy-3-cyclohexene-1-carboxylate synthase | isochorismate + H+ + 2-oxoglutarate => 2-succinyl-5-enolpyruvoyl-6-hydroxy-3-cyclohexene-1-carboxylate + CO2 | cytosol | - | (g12658.t2) or (g12658.t1) | -
o-succinylbenzoate-CoA ligase | ATP + 2-succinylbenzoate + CoA => 4-(2'-carboxyphenyl)-4-oxobutyryl-CoA + AMP + diphosphate | cytosol | - | g16417.t1 | -
1,4-dihydroxy-2-naphthoyl-CoA synthase | H+ + 4-(2'-carboxyphenyl)-4-oxobutyryl-CoA => 1,4-dihydroxy-2-naphthoyl-CoA + H2O | cytosol | - | g3781.t1 | -

Genes: g12658.t2, g12658.t1, g3781.t1, g16417.t1

Subsystem: 2-carboxy-1,4-naphthoquinol biosynthesis